iso-bile acids biosynthesis I in Paragemmobacter aquarius
Subsystem of Gemmobacter-aquarius (paromita98/RECONSTRUCTION-OF-GENOME-SCALE-METABOLIC-MODEL), a genome-scale metabolic model of Paragemmobacter aquarius. It holds 8 reactions.

reaction | equation | compartment | EC | gene rule | PMID
rxn02890_c0: 3alpha-Hydroxy-5beta-cholanate:NAD+ oxidoreductase | NAD + Lithocholate <-> H+ + NADH + 3-Oxo-5beta-cholanate | cytosol | 1.1.1.52 | - | -
rxn41954_c0: 3beta-hydroxycholanate 3-dehydrogenase (NAD+) forming isoLCA | NAD + Isolithocholate <-> H+ + NADH + 3-Oxo-5beta-cholanate | cytosol | 1.1.1.391 | - | -
rxn21854_c0: 3,7,12-trioxo-5beta-cholanate dehydrogenase | NAD + Cholate <-> H+ + NADH + (5beta,7alpha,12alpha)-7,12-dihydroxy-3-oxocholan-24-oate | cytosol | 1.1.1.52 | - | -
rxn21855_c0: 3beta-hydroxysteroid dehydrogenase | H+ + NADH + (5beta,7alpha,12alpha)-7,12-dihydroxy-3-oxocholan-24-oate <-> NAD + (3beta,5beta,7alpha,12alpha)-3,7,12-trihydroxycholan-24-oate | cytosol | 1.1.1.391 | - | -
rxn42927_c0: 3beta-hydroxycholanate 3-dehydrogenase (NAD+) forming isoDCA | NAD + 3beta,12alpha-dihydroxy-5beta-cholan-24-oate <-> H+ + NADH + (5beta,12alpha)-12-hydroxy-3-oxocholan-24-oate | cytosol | - | - | -
rxn45097_c0: 3alpha-hydroxycholanate dehydrogenase (NAD+) utilizing DCA | NAD + Deoxycholate <-> H+ + NADH + (5beta,12alpha)-12-hydroxy-3-oxocholan-24-oate | cytosol | 1.1.1.52 | - | -
rxn90075_c0: 3-alpha hydroxysteroid dehydrogenase, NAD+ dependent | NAD [cytosol] + Cholate [extracellular space] <-> H+ [cytosol] + NADH [cytosol] + (5beta,7alpha,12alpha)-7,12-dihydroxy-3-oxocholan-24-oate [extracellular space] | several | 1.1.1.52 | - | -
rxn90076_c0: 3-beta hydroxysteroid dehydrogenase, NAD+ dependent | H+ [cytosol] + NADH [cytosol] + (5beta,7alpha,12alpha)-7,12-dihydroxy-3-oxocholan-24-oate [extracellular space] <-> NAD [cytosol] + (3beta,5beta,7alpha,12alpha)-3,7,12-trihydroxycholan-24-oate [extracellular space] | several | 1.1.1.391 | - | -